Carbohydrate metabolism > oxidative pentose phosphate pathway > oxidative phase > 6-phosphogluconolactonase
Dioscorea dumetorum, MapMan bin assignment (PLAZA 5.0)

Identifier: 3.9.1.2
Parent bin: Carbohydrate metabolism > oxidative pentose phosphate pathway > oxidative phase

Genes assigned to this bin (18):
DDU219G0015 DDU256G0439 DDU411G0007 DDU411G0024 DDU413G0008 DDU413G0010 DDU506G0065 DDU565G0377 DDU637G0002 DDU637G0062 DDU638G0004 DDU638G0007 DDU640G0008 DDU640G0021 DDU791G0030 DDU801G0445 DDU886G0002 DDU886G0020
